L-threonine biosynthesis in Zymoseptoria tritici ST99CH_3D7

Class: Amino-acid biosynthesis. Proteins placed by automatic annotation (unreviewed entries).

Sub-pathway: L-threonine from L-aspartate
Step 2 of 5: aspartate-semialdehyde dehydrogenase (EC 1.2.1.11). Genes: ZT3D7_G11401 (A0A1X7S984)
  L-aspartate 4-semialdehyde + phosphate + NADP(+) = 4-phospho-L-aspartate + NADPH + H(+) [RHEA:24284]
Step 3 of 5: homoserine dehydrogenase (EC 1.1.1.3). Genes: ZT3D7_G2817 (A0A1X7RJS1)
  L-homoserine + NADP(+) = L-aspartate 4-semialdehyde + NADPH + H(+) [RHEA:15761]
Step 4 of 5: homoserine kinase (EC 2.7.1.39). Genes: ZT3D7_G8602 (A0A1X7S1E5)
  L-homoserine + ATP = O-phospho-L-homoserine + ADP + H(+) [RHEA:13985]
Step 5 of 5: threonine synthase (EC 4.2.3.1). Genes: ZT3D7_G9384 (A0A1X7S3L0)
  O-phospho-L-homoserine + H2O = L-threonine + phosphate [RHEA:10840]
